Pathway: Cobalamin transport and metabolism - Trichormus variabilis
KEGG pathway ava04980
Organism: Trichormus variabilis (Prokaryotes > Bacteria > Cyanobacteriota > Trichormus)
Genes are placed on KEGG's reference pathway by orthology. The organism may not use every step.
Class: Organismal Systems > Digestive system

[Interactions and regulation (reference wiring, genes placed by orthology)]
Ava_2669 [MMAB] activates Cob(II)alamin by binding.

[Genes]
Ava_2669: cob(I)yrinic acid a,c-diamide adenosyltransferase [K00798; EC 2.5.1.17]
Ava_3052: methionine synthase (B12-dependent) [K00548; EC 2.1.1.13]
